CMP-3-deoxy-D-manno-octulosonate biosynthesis in Myroides indicus

Class: Nucleotide-sugar biosynthesis. Proteins placed by automatic annotation (unreviewed entries).

Sub-pathway: CMP-3-deoxy-D-manno-octulosonate from 3-deoxy-D-manno-octulosonate and CTP
Step 1 of 1: 3-deoxy-manno-octulosonate cytidylyltransferase (EC 2.7.7.38). Genes: kdsB (C8P70_11570, A0A4R7F054)
  3-deoxy-alpha-D-manno-oct-2-ulosonate + CTP = CMP-3-deoxy-beta-D-manno-octulosonate + diphosphate [RHEA:23448]
